Pathway: Galactose metabolism - Pyrococcus horikoshii
KEGG pathway pho00052
Organism: Pyrococcus horikoshii (Prokaryotes > Archaea > Methanobacteriota > Pyrococcus)
Derived from the reference map by orthology, which does not show that the pathway is active here.
Class: Metabolism > Carbohydrate metabolism

[UDP-Gal biosynthesis, Gal => UDP-Gal (module M00554, complete in this genome)]
1) alpha-D-Galactose => alpha-D-Galactose 1-phosphate. ATP + alpha-D-Galactose <=> ADP + alpha-D-Galactose 1-phosphate (R01092, EC 2.7.1.6). Catalysed by galactokinase: PH0369.
2) alpha-D-Galactose 1-phosphate <=> UDP-alpha-D-galactose. UDP-glucose + alpha-D-Galactose 1-phosphate <=> D-Glucose 1-phosphate + UDP-alpha-D-galactose (R00955, EC 2.7.7.12). Catalysed by UDPglucose--hexose-1-phosphate uridylyltransferase: PH0365.

[Further reactions]
* UDP-alpha-D-galactose <=> UDP-glucose. UDP-glucose <=> UDP-alpha-D-galactose (R00291, EC 5.1.3.2). Catalysed by UDP-glucose 4-epimerase: PH0378.
* Lactose => alpha-D-Glucose + D-Galactose. Lactose + H2O <=> alpha-D-Glucose + D-Galactose (R01678, EC 3.2.1.23). Catalysed by beta-galactosidase: PH0501.
* Galactan => D-Galactose. Galactan + H2O <=> D-Galactose + Galactan (R01105, EC 3.2.1.23). Catalysed by beta-galactosidase: PH0501; beta-galactosidase: PH0511.
* D-Glucose 1-phosphate <=> alpha-D-Glucose 6-phosphate (R00959, EC 5.4.2.2). Catalysed by phosphomannomutase / phosphoglucomutase: PH0923.

[Modules complete in this genome]
* UDP-Gal biosynthesis, Gal => UDP-Gal (M00554)
